A KEGG organism pathway
Organism: Sinimarinibacterium sp. NLF-5-8 (Prokaryotes > Bacteria > other Gammaproteobacteria > Sinimarinibacterium)
Genes are placed on KEGG's reference pathway by orthology. The organism may not use every step.

[Reactions]
- UDP-alpha-D-galactose <=> UDP-glucose. UDP-glucose <=> UDP-alpha-D-galactose (R00291, EC 5.1.3.2). Catalysed by UDP-glucose 4-epimerase: galE (GT972_03970), GT972_07960.
- D-Glucose 1-phosphate <=> UDP-glucose. UTP + D-Glucose 1-phosphate <=> Diphosphate + UDP-glucose (R00289, EC 2.7.7.9). Catalysed by UTP--glucose-1-phosphate uridylyltransferase: galU (GT972_00065).
- D-Glucose 1-phosphate <=> alpha-D-Glucose 6-phosphate (R00959, EC 5.4.2.2). Catalysed by phosphoglucomutase: GT972_04915.

This pathway is Galactose metabolism - Sinimarinibacterium sp. NLF-5-8.
KEGG pathway sini00052
Class: Metabolism > Carbohydrate metabolism
